Membrane Lipid Metabolism in Porphyrobacter donghaensis DSM 16220
Subsystem of EMBL GEMs Porphyrobacter donghaensis DSM 16220, a genome-scale metabolic model of Porphyrobacter donghaensis DSM 16220. It holds 51 reactions and 30 genes.
The model file names no subsystems; reactions are grouped by the subsystem or pathway that their identifiers have in BiGG, VMH, KEGG or MetaCyc, so a group may be only a fragment of its pathway.

1. Acyl-CoA dehydrogenase (butanoyl-CoA), EC 1.3.99.3
   Butanoyl-CoA + FAD <-> Crotonoyl-CoA + FADH2  (cytosol)
   Genes: WP_086606530.1 or WP_086606749.1 or WP_086607112.1 or WP_086607176.1 or WP_086607520.1

2. 3-hydroxyacyl-CoA dehydratase (3-hydroxybutanoyl-CoA), EC 4.2.1.55
   (S)-3-Hydroxybutanoyl-CoA <-> Crotonoyl-CoA + H2O  (cytosol)
   Genes: WP_086606527.1 or WP_086606819.1 or WP_086607892.1 or WP_086608498.1 or WP_086608601.1

3. Acyl-CoA dehydrogenase (hexanoyl-CoA), EC 1.3.99.3
   FAD + Hexanoyl-CoA (n-C6:0CoA) <-> FADH2 + Trans-Hex-2-enoyl-CoA  (cytosol)
   Genes: WP_086606530.1 or WP_086606749.1 or WP_086607112.1 or WP_086607176.1 or WP_086607520.1

4. 3-hydroxyacyl-CoA dehydratase (3-hydroxyhexanoyl-CoA), EC 4.2.1.74
   (S)-3-Hydroxyhexanoyl-CoA <-> H2O + Trans-Hex-2-enoyl-CoA  (cytosol)
   Genes: WP_086606527.1 or WP_086606819.1 or WP_086607892.1 or WP_086608498.1 or WP_086608601.1

5. Acyl-CoA dehydrogenase (octanoyl-CoA), EC 1.3.99.3
   FAD + Octanoyl-CoA (n-C8:0CoA) <-> FADH2 + Trans-Oct-2-enoyl-CoA  (cytosol)
   Genes: WP_086606749.1 or WP_086607112.1 or WP_086607176.1 or WP_086607520.1

6. 3-hydroxyacyl-CoA dehydratase (3-hydroxyoctanoyl-CoA), EC 4.2.1.74
   (S)-3-Hydroxyoctanoyl-CoA <-> H2O + Trans-Oct-2-enoyl-CoA  (cytosol)
   Genes: WP_086606527.1 or WP_086606819.1 or WP_086607892.1 or WP_086608498.1 or WP_086608601.1

7. Acyl-CoA dehydrogenase (dodecanoyl-CoA), EC 1.3.99.3
   Dodecanoyl-CoA (n-C12:0CoA) + FAD -> Trans-Dodec-2-enoyl-CoA + FADH2  (cytosol)
   Genes: WP_086606749.1 or WP_086607112.1 or WP_086607176.1 or WP_086607520.1

8. 3-hydroxyacyl-CoA dehydratase (3-hydroxydodecanoyl-CoA), EC 4.2.1.74
   (S)-3-Hydroxydodecanoyl-CoA <-> Trans-Dodec-2-enoyl-CoA + H2O  (cytosol)
   Genes: WP_086606527.1 or WP_086606819.1 or WP_086607892.1 or WP_086608498.1

9. Acyl-CoA dehydrogenase (tetradecanoyl-CoA), EC 1.3.99.3
   FAD + Tetradecanoyl-CoA (n-C14:0CoA) <-> FADH2 + Trans-Tetradec-2-enoyl-CoA  (cytosol)
   Genes: WP_086606749.1 or WP_086607112.1 or WP_086607176.1 or WP_086607520.1

10. 3-cis-2-trans-enoyl-CoA isomerase, EC 5.3.3.8
   Tetradecenoyl-CoA (n-C14:1CoA) <-> Trans-Tetradec-2-enoyl-CoA  (cytosol)
   Genes: WP_086606819.1 or WP_086607892.1 or WP_086608155.1 or WP_086608498.1

11. 3-hydroxyacyl-CoA dehydratase (3-hydroxytetradecanoyl-CoA), EC 4.2.1.74
   (S)-3-Hydroxytetradecanoyl-CoA <-> H2O + Trans-Tetradec-2-enoyl-CoA  (cytosol)
   Genes: WP_086606527.1 or WP_086606819.1 or WP_086607892.1 or WP_086608498.1 or WP_086608601.1

12. Acyl-CoA dehydrogenase (octadecanoyl-CoA)
   FAD + Stearoyl-CoA (n-C18:0CoA) <-> FADH2 + Trans-Octadec-2-enoyl-CoA  (cytosol)
   Genes: WP_086606749.1 or WP_086607112.1 or WP_086607176.1 or WP_086607520.1

13. 3-cis-2-trans-enoyl-CoA isomerase, EC 5.3.3.8
   Octadecenoyl-CoA (n-C18:1CoA) <-> Trans-Octadec-2-enoyl-CoA  (cytosol)
   Genes: WP_086606819.1 or WP_086607892.1 or WP_086608155.1 or WP_086608498.1

14. 3-hydroxyacyl-CoA dehydratase (3-hydroxyoctadecanoyl-CoA), EC 4.2.1.134
   (S)-3-Hydroxyoctadecanoyl-CoA <-> H2O + Trans-Octadec-2-enoyl-CoA  (cytosol)
   Genes: WP_086606819.1 or WP_086607892.1 or WP_086608498.1

15. 3-cis-2-trans-enoyl-CoA isomerase, EC 5.3.3.8
   Hexadecenoyl-CoA (n-C16:1CoA) <-> Trans-Hexadec-2-enoyl-CoA  (cytosol)
   Genes: WP_086606819.1 or WP_086607892.1 or WP_086608155.1 or WP_086608498.1

16. Acyl-CoA dehydrogenase (hexadecanoyl-CoA), EC 1.3.99.3
   FAD + Palmitoyl-CoA (n-C16:0CoA) <-> FADH2 + Trans-Hexadec-2-enoyl-CoA  (cytosol)
   Genes: WP_086606749.1 or WP_086607112.1 or WP_086607176.1 or WP_086607520.1

17. 3-hydroxyacyl-CoA dehydratase (3-hydroxyhexadecanoyl-CoA), EC 4.2.1.74
   (S)-3-Hydroxyhexadecanoyl-CoA <-> H2O + Trans-Hexadec-2-enoyl-CoA  (cytosol)
   Genes: WP_086606527.1 or WP_086606819.1 or WP_086607892.1 or WP_086608498.1 or WP_086608601.1

18. Acetyl-CoA C-acetyltransferase, EC 2.3.1.9
   2 Acetyl-CoA <-> Acetoacetyl-CoA + CoA  (cytosol)
   Genes: WP_086606593.1 or WP_086606647.1 or WP_086607756.1 or WP_086607888.1 or WP_086608499.1

19. 3-hydroxyacyl-CoA dehydrogenase (acetoacetyl-CoA), EC 1.1.1.35
   Acetoacetyl-CoA + H+ + NADH <-> (S)-3-Hydroxybutanoyl-CoA + NAD+  (cytosol)
   Genes: WP_086606761.1

20. 3-hydroxyacyl-CoA dehydrogenase (acetoacetyl-CoA), EC 1.1.1.35
   (S)-3-Hydroxybutanoyl-CoA + NAD+ -> Acetoacetyl-CoA + H+ + NADH  (cytosol)
   Genes: WP_086607889.1 or WP_086608155.1

21. 3-ketoacyl-CoA thiolase, EC 2.3.1.9
   Acetoacetyl-CoA + CoA -> 2 Acetyl-CoA  (cytosol)
   Genes: WP_086607654.1 or WP_086607888.1

22. Acetyl-CoA C-acyltransferase (butanoyl-CoA) (r), EC 2.3.1.9
   Acetyl-CoA + Butanoyl-CoA <-> 3-Oxohexanoyl-CoA + CoA  (cytosol)
   Genes: WP_086606593.1 or WP_086607888.1 or WP_086608499.1

23. 3-hydroxyacyl-CoA dehydrogenase (3-oxohexanoyl-CoA), EC 1.1.1.35
   3-Oxohexanoyl-CoA + H+ + NADH <-> (S)-3-Hydroxyhexanoyl-CoA + NAD+  (cytosol)
   Genes: WP_086606761.1

24. 3-hydroxyacyl-CoA dehydrogenase (3-oxohexanoyl-CoA), EC 1.1.1.35
   (S)-3-Hydroxyhexanoyl-CoA + NAD+ -> 3-Oxohexanoyl-CoA + H+ + NADH  (cytosol)
   Genes: WP_086607889.1 or WP_086608155.1

25. Acetyl-CoA C-acyltransferase (hexanoyl-CoA) (r), EC 2.3.1.9
   Acetyl-CoA + Hexanoyl-CoA (n-C6:0CoA) <-> 3-Oxooctanoyl-CoA + CoA  (cytosol)
   Genes: WP_086607888.1 or WP_086608499.1

26. 3-hydroxyacyl-CoA dehydrogenase (3-oxooctanoyl-CoA), EC 1.1.1.35
   3-Oxooctanoyl-CoA + H+ + NADH <-> (S)-3-Hydroxyoctanoyl-CoA + NAD+  (cytosol)
   Genes: WP_086606761.1

27. 3-hydroxyacyl-CoA dehydrogenase (3-oxooctanoyl-CoA), EC 1.1.1.35
   (S)-3-Hydroxyoctanoyl-CoA + NAD+ -> 3-Oxooctanoyl-CoA + H+ + NADH  (cytosol)
   Genes: WP_086607889.1 or WP_086608155.1

28. Acetyl-CoA C-acyltransferase (octanoyl-CoA) (r), EC 2.3.1.9
   Acetyl-CoA + Octanoyl-CoA (n-C8:0CoA) <-> 3-Oxodecanoyl-CoA + CoA  (cytosol)
   Genes: WP_086607888.1 or WP_086608499.1

29. 3-hydroxyacyl-CoA dehydrogenase (3-oxodecanoyl-CoA), EC 1.1.1.35
   3-Oxodecanoyl-CoA + H+ + NADH <-> (S)-3-Hydroxydecanoyl-CoA + NAD+  (cytosol)
   Genes: WP_086606761.1

30. 3-hydroxyacyl-CoA dehydratase (3-hydroxydecanoyl-CoA), EC 4.2.1.74
   (S)-3-Hydroxydecanoyl-CoA <-> Trans-Dec-2-enoyl-CoA + H2O  (cytosol)
   Genes: WP_086606527.1 or WP_086606819.1 or WP_086607892.1 or WP_086608498.1 or WP_086608601.1

31. Acyl-CoA dehydrogenase (decanoyl-CoA), EC 1.3.99.3
   Decanoyl-CoA (n-C10:0CoA) + FAD <-> Trans-Dec-2-enoyl-CoA + FADH2  (cytosol)
   Genes: WP_086606749.1 or WP_086607112.1 or WP_086607176.1 or WP_086607520.1

32. 3-hydroxyacyl-CoA dehydrogenase (3-oxodecanoyl-CoA), EC 1.1.1.35
   (S)-3-Hydroxydecanoyl-CoA + NAD+ -> 3-Oxodecanoyl-CoA + H+ + NADH  (cytosol)
   Genes: WP_086607889.1 or WP_086608155.1

33. Acetyl-CoA C-acyltransferase (dodecanoyl-CoA) (r), EC 2.3.1.9
   Acetyl-CoA + Dodecanoyl-CoA (n-C12:0CoA) <-> 3-Oxotetradecanoyl-CoA + CoA  (cytosol)
   Genes: WP_086607888.1 or WP_086608499.1

34. 3-hydroxyacyl-CoA dehydrogenase (3-oxotetradecanoyl-CoA), EC 1.1.1.35
   3-Oxotetradecanoyl-CoA + H+ + NADH <-> (S)-3-Hydroxytetradecanoyl-CoA + NAD+  (cytosol)
   Genes: WP_086606761.1

35. 3-hydroxyacyl-CoA dehydrogenase (3-oxotetradecanoyl-CoA), EC 1.1.1.35
   (S)-3-Hydroxytetradecanoyl-CoA + NAD+ -> 3-Oxotetradecanoyl-CoA + H+ + NADH  (cytosol)
   Genes: WP_086607889.1 or WP_086608155.1

36. Acetyl-CoA C-acyltransferase (tetradecanoyl-CoA) (r), EC 2.3.1.9
   Acetyl-CoA + Tetradecanoyl-CoA (n-C14:0CoA) <-> 3-Oxohexadecanoyl-CoA + CoA  (cytosol)
   Genes: WP_086607888.1 or WP_086608499.1

37. 3-hydroxyacyl-CoA dehydrogenase (3-oxohexadecanoyl-CoA), EC 1.1.1.35
   3-Oxohexadecanoyl-CoA + H+ + NADH <-> (S)-3-Hydroxyhexadecanoyl-CoA + NAD+  (cytosol)
   Genes: WP_086606761.1

38. 3-hydroxyacyl-CoA dehydrogenase (3-oxohexadecanoyl-CoA), EC 1.1.1.35
   (S)-3-Hydroxyhexadecanoyl-CoA + NAD+ -> 3-Oxohexadecanoyl-CoA + H+ + NADH  (cytosol)
   Genes: WP_086607889.1 or WP_086608155.1

39. Acetyl-CoA acyltransferase (hexadecanoyl-CoA), (r)
   3-Oxooctadecanoyl-CoA + CoA <-> Acetyl-CoA + Palmitoyl-CoA (n-C16:0CoA)  (cytosol)
   Genes: WP_086607888.1 or WP_086608499.1

40. Acetyl-CoA carboxylase, EC 6.4.1.2
   Acetyl-CoA + ATP + Bicarbonate -> ADP + H+ + Malonyl-CoA + Phosphate  (cytosol)
   Genes: WP_086608171.1 and WP_086608172.1 and WP_086608335.1 and WP_086609175.1

41. Malonyl-CoA-ACP transacylase, EC 2.3.1.86
   Acyl carrier protein + Malonyl-CoA <-> CoA + Malonyl-[acyl-carrier protein]  (cytosol)
   Genes: WP_086607765.1

42. Beta-ketoacyl-ACP synthase, EC 2.3.1.86
   Acetyl-ACP + H+ + Malonyl-[acyl-carrier protein] -> Acyl carrier protein + Acetoacetyl-ACP + CO2  (cytosol)
   Genes: WP_086608246.1 or WP_086608645.1 or WP_086608652.1 or WP_086609006.1

43. Acetyl-CoA ACP transacylase, EC 2.3.1.86
   Acyl carrier protein + Acetyl-CoA <-> Acetyl-ACP + CoA  (cytosol)
   Genes: WP_086608246.1 or WP_086608652.1 or WP_086609006.1 or (WP_086608245.1 and WP_086609006.1)

44. Beta-ketoacyl-ACP synthase (2), EC 2.3.1.180
   Acetyl-CoA + H+ + Malonyl-[acyl-carrier protein] -> Acetoacetyl-ACP + CO2 + CoA  (cytosol)
   Genes: WP_086608246.1 or WP_086608652.1 or WP_086609006.1

45. 3-hydroxy-myristoyl-ACP synthesis
   Dodecanoyl-ACP (n-C12:0ACP) + 2 H+ + Malonyl-[acyl-carrier protein] + NADPH -> (R)-3-Hydroxytetradecanoyl-[acyl-carrier protein] + Acyl carrier protein + CO2 + NADP+  (cytosol)
   Genes: WP_086607763.1 and WP_086608246.1

46. Malonyl-ACP decarboxylase, EC 4.1.1.87
   H+ + Malonyl-[acyl-carrier protein] -> Acetyl-ACP + CO2  (cytosol)
   Genes: WP_086608246.1 or WP_086608652.1 or WP_086609006.1

47. Acetyl-CoA C-acyltransferase (decanoyl-CoA) (r), EC 2.3.1.9
   3-Oxododecanoyl-CoA + CoA -> Acetyl-CoA + Decanoyl-CoA (n-C10:0CoA)  (cytosol)
   Genes: WP_086607888.1 or WP_086608499.1

48. 3-hydroxyacyl-CoA dehydrogenase (3-oxododecanoyl-CoA), EC 1.1.1.35
   3-Oxododecanoyl-CoA + H+ + NADH <-> (S)-3-Hydroxydodecanoyl-CoA + NAD+  (cytosol)
   Genes: WP_086606761.1

49. 3-hydroxyacyl-CoA dehydrogenase (3-oxododecanoyl-CoA), EC 1.1.1.35
   (S)-3-Hydroxydodecanoyl-CoA + NAD+ -> 3-Oxododecanoyl-CoA + H+ + NADH  (cytosol)
   Genes: WP_086607889.1 or WP_086608155.1

50. 3-hydroxyacyl-CoA dehydrogenase (3-oxooctadecanoyl-CoA), peroxisomal, EC 1.1.1.35
   3-Oxooctadecanoyl-CoA + H+ + NADH <-> (S)-3-Hydroxyoctadecanoyl-CoA + NAD+  (cytosol)
   Genes: WP_086606761.1

51. 3-hydroxyacyl-CoA dehydrogenase (3-oxooctadecanoyl-CoA), EC 1.1.1.35
   (S)-3-Hydroxyoctadecanoyl-CoA + NAD+ -> 3-Oxooctadecanoyl-CoA + H+ + NADH  (cytosol)
   Genes: WP_086608155.1

Genes: WP_086606593.1, WP_086606647.1, WP_086607756.1, WP_086607888.1, WP_086608499.1, WP_086608171.1, WP_086608172.1, WP_086608335.1, WP_086609175.1, WP_086606530.1, WP_086606749.1, WP_086607112.1, WP_086607176.1, WP_086607520.1, WP_086608246.1, WP_086608652.1, WP_086609006.1, WP_086608245.1, WP_086606819.1, WP_086607892.1, WP_086608155.1, WP_086608498.1, WP_086606527.1, WP_086608601.1, WP_086606761.1, WP_086607889.1, WP_086608645.1, WP_086607763.1, WP_086607654.1, WP_086607765.1